Organism: Oryza alta
Source: MapMan bin assignment (PLAZA 5.0)

Genes assigned to this bin (16):
GWHGAZTO000889, GWHGAZTO006698, GWHGAZTO007827, GWHGAZTO008234, GWHGAZTO022537, GWHGAZTO024368, GWHGAZTO029231, GWHGAZTO043898, GWHGAZTO045101, GWHGAZTO059020, GWHGAZTO060567, GWHGAZTO060592, GWHGAZTO074489, GWHGAZTO078923, GWHGAZTO091440, GWHGAZTO092617

MapMan bin: RNA biosynthesis > transcriptional regulation > transcription factor (CAMTA)
Identifier: 15.5.26
Parent bin: RNA biosynthesis > transcriptional regulation
